L-isoleucine biosynthesis in Treponema peruense

Class: Amino-acid biosynthesis. Proteins placed by automatic annotation (unreviewed entries).

Sub-pathway: 2-oxobutanoate from pyruvate
Step 1 of 3: (R)-citramalate synthase (EC 2.3.3.21). Genes: IWA51_02810 (A0A7T3REG5)
  pyruvate + acetyl-CoA + H2O = (3R)-citramalate + CoA + H(+) [RHEA:19045]

Sub-pathway: L-isoleucine from 2-oxobutanoate
Step 1 of 4: acetolactate synthase (EC 2.2.1.6). Genes: ilvB (IWA51_10465, A0A7T3RCM1), ilvN (IWA51_03310, A0A7T3REP5), ilvB (IWA51_09320, A0A7T3V4D5)
  2 pyruvate + H(+) = (2S)-2-acetolactate + CO2 [RHEA:25249]
Step 3 of 4: dihydroxy-acid dehydratase (EC 4.2.1.9). Genes: ilvD (IWA51_10470, A0A7T3V500)
  (2R)-2,3-dihydroxy-3-methylbutanoate = 3-methyl-2-oxobutanoate + H2O [RHEA:24809]
  (2R,3R)-2,3-dihydroxy-3-methylpentanoate = (S)-3-methyl-2-oxopentanoate + H2O [RHEA:27694]
Step 4 of 4: branched-chain-amino-acid transaminase (EC 2.6.1.42). Genes: IWA51_08820 (A0A7T3V499)
  L-valine + 2-oxoglutarate = 3-methyl-2-oxobutanoate + L-glutamate [RHEA:24813]
  L-leucine + 2-oxoglutarate = 4-methyl-2-oxopentanoate + L-glutamate [RHEA:18321]
  L-isoleucine + 2-oxoglutarate = (S)-3-methyl-2-oxopentanoate + L-glutamate [RHEA:24801]

Not placed at a step:
Other members. Genes: ilvC (IWA51_09475, A0A7T3V4K3)
